Organism: Ceratophyllum demersum
Source: MapMan bin assignment (PLAZA 5.0)

Genes assigned to this bin (3):
- CDE04G1095
- CDE08G1261
- CDE02G2410

MapMan bin: Protein homeostasis > autophagy > initiation complex > accessory component ATG13
Identifier: 19.3.1.2
Parent bin: Protein homeostasis > autophagy > initiation complex
